Organism: Miscanthus sinensis
Source: MapMan bin assignment (PLAZA 5.0)

Genes assigned to this bin (8):
Misin01G374200, Misin02G364200, Misin09G051800, Misin10G049300, Misin14G060200, Misin15G062300, Misin18G245000, Misin19G246600

MapMan bin: Coenzyme metabolism > iron-sulfur cluster assembly machinery > plastidial SUF system > transfer phase > scaffold protein (NFU1/2/3)
Identifier: 7.11.1.2.2
Parent bin: Coenzyme metabolism > iron-sulfur cluster assembly machinery > plastidial SUF system > transfer phase
